A KEGG organism pathway
Organism: Bacillus siamensis (Prokaryotes > Bacteria > Bacilli > Bacillus)
Genes are placed on KEGG's reference pathway by orthology. The organism may not use every step.

Reaction sequence 1
Step 1: Acetyl-CoA <=> Acetyl phosphate. Acetyl-CoA + Orthophosphate <=> CoA + Acetyl phosphate (R00230, EC 2.3.1.8). Catalysed by phosphate acetyltransferase: pta (CWD84_01700).
Step 2: Acetyl phosphate <=> Acetate. ATP + Acetate <=> ADP + Acetyl phosphate (R00315, EC 2.7.2.1). Catalysed by acetate kinase: CWD84_06250.

Further reactions
  L-Glutamate => 2-Oxoglutarate. L-Glutamate + NAD+ + H2O <=> 2-Oxoglutarate + Ammonia + NADH + H+ (R00243, EC 1.4.1.2). Catalysed by glutamate dehydrogenase: CWD84_01630, CWD84_10405.
  Taurine => 5-L-Glutamyl-taurine. (5-L-Glutamyl)-peptide + Taurine <=> Peptide + 5-L-Glutamyl-taurine (R01687, EC 2.3.2.2). Catalysed by gamma-glutamyltranspeptidase / glutathione hydrolase: ggt (CWD84_02425), ggt (CWD84_11720).
  Taurine + Pyruvate <=> Sulfoacetaldehyde + L-Alanine (R05652, EC 2.6.1.77). Catalysed by taurine-pyruvate aminotransferase: CWD84_17010.
  L-Alanine <=> Pyruvate. L-Alanine + NAD+ + H2O <=> Pyruvate + Ammonia + NADH + H+ (R00396, EC 1.4.1.1). Catalysed by alanine dehydrogenase: ald (CWD84_04860).

Compounds on the reference map, across all species
Pyruvate; Acetyl-CoA; L-Glutamate; 2-Oxoglutarate; Acetate; L-Alanine; Acetaldehyde; Sulfite; L-Cysteine; Acetyl phosphate; Taurine; L-Cysteate; Hypotaurine; Sulfoacetaldehyde; 3-Sulfino-L-alanine; Cysteamine; Taurocyamine; N-Phosphotaurocyamine; Taurocholate; 2-Hydroxyethanesulfonate; 5-L-Glutamyl-taurine; Aminoacetaldehyde; Sulfoacetate; Sulfoacetyl-CoA

Name of this pathway: Taurine and hypotaurine metabolism - Bacillus siamensis
KEGG pathway bsia00430
Class: Metabolism > Metabolism of other amino acids

Modules complete in this genome
  Phosphate acetyltransferase-acetate kinase pathway, acetyl-CoA => acetate (M00579)

Related pathways
  Cysteine and methionine metabolism; Cyanoamino acid metabolism; Glutathione metabolism; Pyruvate metabolism; Sulfur metabolism
